phytosterol biosynthesis (plants)

Organism: Citrus sinensis
Source: SweetorangeCyc enzyme list, placed on PMN pathways by enzyme name (computationally predicted pathway/genome database)

Reaction steps:
[epoxysqualene biosynthesis]
1. 2 (2E,6E)-farnesyl diphosphate + NAD(P)H + H+ <=> squalene + 2 diphosphate + NAD(P)+ (EC 2.5.1.21; RXN-13162)
   enzyme: squalene synthase, encoded by ORANGE1.1G015087M.G
2. squalene + dioxygen + a reduced [NADPH-hemoprotein reductase] => (3S)-2,3-epoxy-2,3-dihydrosqualene + H2O + an oxidized [NADPH-hemoprotein reductase] (EC 1.14.14.17; SQUALENE-MONOOXYGENASE-RXN)
   enzyme: squalene,NADPH:oxygen oxidoreductase (2,3-epoxidizing), encoded by ORANGE1.1G009994M.G, ORANGE1.1G040732M.G, ORANGE1.1G009785M.G
3. (3S)-2,3-epoxy-2,3-dihydrosqualene => cycloartenol (EC 5.4.99.8; CYCLOARTENOL-SYNTHASE-RXN)
   enzyme: cycloartenol synthase, encoded by ORANGE1.1G010631M.G, ORANGE1.1G048279M.G, ORANGE1.1G047909M.G, ORANGE1.1G043885M.G, ORANGE1.1G035258M.G, ORANGE1.1G038873M.G
4. S-adenosyl-L-methionine + cycloartenol => H+ + S-adenosyl-L-homocysteine + 24-methylenecycloartanol (EC 2.1.1.41; RXN-4021)
   no enzyme is linked to this step in the database
5. 24-methylenecycloartanol + NADH + dioxygen + H+ => 4α-hydroxymethyl,4β,14α-dimethyl-9β,19-cyclo-5α-ergost-24(24^1)-en-3β-ol + NAD+ + H2O (EC 1.14.13; RXN-11926)
   no enzyme is linked to this step in the database
6. 4α-hydroxymethyl,4β,14α-dimethyl-9β,19-cyclo-5α-ergost-24(24^1)-en-3β-ol + NADH + dioxygen + H+ => 4α-formyl,4β,14α-dimethyl-9β,19-cyclo-5α-ergost-24(24^1)-en-3β-ol + NAD+ + 2 H2O (EC 1.14.13; RXN-11925)
   no enzyme is linked to this step in the database
7. 4α-formyl,4β,14α-dimethyl-9β,19-cyclo-5α-ergost-24(24^1)-en-3β-ol + NADH + dioxygen => 4α-carboxy-4β,14α-dimethyl-9β,19-cyclo-5α-ergost-24(24^1)-en-3β-ol + NAD+ + H2O (EC 1.14.13; RXN-11927)
   no enzyme is linked to this step in the database
8. 4α-carboxy-4β,14α-dimethyl-9β,19-cyclo-5α-ergost-24(24^1)-en-3β-ol + NAD+ => cycloeucalenone + NADH + CO2 (EC 1.1.1.eh; RXN-11928)
   no enzyme is linked to this step in the database
9. cycloeucalenone + NADPH + H+ => cycloeucalenol + NADP+ (EC 1.1.1.270; RXN-11929)
   no enzyme is linked to this step in the database
10. cycloeucalenol => obtusifoliol (EC 5.5.1.9; CYCLOEUCALENOL-CYCLOISOMERASE-RXN)
   enzyme: cycloeucalenol isomerase, encoded by ORANGE1.1G022857M.G
11. obtusifoliol + 3 dioxygen + 3 reduced [NADPH-hemoprotein reductase] => 4α-methyl-5α-ergosta-8,14,24(28)-trien-3β-ol + formate + 4 H2O + 3 oxidized [NADPH-hemoprotein reductase] + H+ (EC 1.14.14.154; 1.14.13.70-RXN)
   no enzyme is linked to this step in the database
12. 4α-methyl-5α-ergosta-8,14,24(28)-trien-3β-ol + NADPH + H+ => 4α-methyl-5α-ergosta-8,24-dien-3β-ol + NADP+ (EC 1.3.1.70; RXN-4144)
   no enzyme is linked to this step in the database
13. 4α-methyl-5α-ergosta-8,24-dien-3β-ol => 24-methylenelophenol (EC 5.3.3.5; RXN-4161)
   no enzyme is linked to this step in the database
14. S-adenosyl-L-methionine + 24-methylenelophenol => H+ + 24-ethylidenelophenol + S-adenosyl-L-homocysteine (EC 2.1.1.143; 2.1.1.143-RXN)
   enzyme: sterol 24C methyltransferase, encoded by ORANGE1.1G018194M.G
15. 24-ethylidenelophenol + NADH + dioxygen + H+ => 4α-hydroxymethyl-stigmasta-7,24(24^1)-dien-3β-ol + NAD+ + H2O (EC 1.14.13; RXN-11935)
   no enzyme is linked to this step in the database
16. 4α-hydroxymethyl-stigmasta-7,24(24^1)-dien-3β-ol + NADH + dioxygen + H+ => 4α-formyl-stigmasta-7,24(24^1)-dien-3β-ol + NAD+ + 2 H2O (EC 1.14.13; RXN-11936)
   no enzyme is linked to this step in the database
17. 4α-formyl-stigmasta-7,24(24^1)-dien-3β-ol + NADH + dioxygen => 4α-carboxy-stigmasta-7,24(24^1)-dien-3β-ol + NAD+ + H2O (EC 1.14.13; RXN-11937)
   no enzyme is linked to this step in the database
18. 4α-carboxy-stigmasta-7,24(24^1)-dien-3β-ol + NAD+ => avenastenone + NADH + CO2 (EC 1.1.1.eh; RXN-11938)
   no enzyme is linked to this step in the database
19. avenastenone + NADPH + H+ => avenasterol + NADP+ (EC 1.1.1.270; RXN-11939)
   no enzyme is linked to this step in the database
20. avenasterol + 2 ferrocytochrome b5 + dioxygen + 2 H+ => 5-dehydroavenasterol + 2 ferricytochrome b5 + 2 H2O (EC 1.14.19.20; RXN-4209)
   no enzyme is linked to this step in the database
21. 5-dehydroavenasterol + NADPH + H+ => isofucosterol + NADP+ (EC 1.3.1.21; RXN-4210)
   no enzyme is linked to this step in the database
22. isofucosterol => Δ24-25-sitosterol (RXN-4221)
   no enzyme is linked to this step in the database
23. Δ24-25-sitosterol + H+ + NADPH => sitosterol + NADP+ (RXN-4224)
   no enzyme is linked to this step in the database
24. sitosterol + a reduced [NADPH-hemoprotein reductase] + dioxygen => stigmasterol + an oxidized [NADPH-hemoprotein reductase] + 2 H2O (EC 1.14.19.41; RXN-4243)
   enzyme: C-22 sterol desaturase, encoded by ORANGE1.1G046882M.G
25. 24-methylenelophenol + dioxygen + NADH + H+ => 4α-hydroxymethyl-ergosta-7,24(24^1)-dien-3β-ol + NAD+ + H2O (EC 1.14.13; RXN-11930)
   no enzyme is linked to this step in the database
   follows step 13
26. 4α-hydroxymethyl-ergosta-7,24(24^1)-dien-3β-ol + dioxygen + NADH + H+ => 4α-formyl-ergosta-7,24(24^1)-dien-3β-ol + NAD+ + 2 H2O (EC 1.14.13; RXN-11931)
   no enzyme is linked to this step in the database
27. 4α-formyl-ergosta-7,24(24^1)-dien-3β-ol + dioxygen + NADH => 4α-carboxy-ergosta-7,24(24^1)-dien-3β-ol + NAD+ + H2O (EC 1.14.13; RXN-11932)
   no enzyme is linked to this step in the database
28. 4α-carboxy-ergosta-7,24(24^1)-dien-3β-ol + NAD+ => episterone + NADH + CO2 (EC 1.1.1.eh; RXN-11933)
   no enzyme is linked to this step in the database
29. episterone + NADPH + H+ => episterol + NADP+ (EC 1.1.1; RXN-11934)
   no enzyme is linked to this step in the database
30. episterol + dioxygen + 2 ferrocytochrome b5 + 2 H+ => ergosta-5,7,24(28)-trien-3β-ol + 2 H2O + 2 ferricytochrome b5 (EC 1.14.19.20; RXN3O-218)
   enzyme: epi-sterol-desaturase, encoded by ORANGE1.1G022740M.G, ORANGE1.1G043046M.G
31. ergosta-5,7,24(28)-trien-3β-ol + NADPH + H+ => 24-methylenecholesterol + NADP+ (EC 1.3.1.21; RXN-707)
   no enzyme is linked to this step in the database
32. 24-methylenecholesterol => 24-methyldesmosterol (RXN-4222)
   no enzyme is linked to this step in the database
33. 24-methyldesmosterol + a reduced two electron carrier => 24-epi-campesterol + an oxidized electron carrier (EC 1.3; RXN-8353)
   no enzyme is linked to this step in the database
34. 24-epi-campesterol + NADPH + H+ + dioxygen => brassicasterol + NADP+ + 2 H2O (EC 1.14.19.41; RXN-8352)
   no enzyme is linked to this step in the database
35. H+ + 24-methyldesmosterol + NADPH => campesterol + NADP+ (EC 1.3; RXN-708)
   no enzyme is linked to this step in the database
   follows step 32
36. campesterol + NADP+ => H+ + crinosterol + NADPH (EC 1.3.1; RXN-4242)
   no enzyme is linked to this step in the database

Genes (15): ORANGE1.1G015087M.G, ORANGE1.1G009994M.G, ORANGE1.1G040732M.G, ORANGE1.1G009785M.G, ORANGE1.1G010631M.G, ORANGE1.1G048279M.G, ORANGE1.1G047909M.G, ORANGE1.1G043885M.G, ORANGE1.1G035258M.G, ORANGE1.1G038873M.G, ORANGE1.1G022857M.G, ORANGE1.1G018194M.G, ORANGE1.1G046882M.G, ORANGE1.1G022740M.G, ORANGE1.1G043046M.G

Identifier: PWY-2541
Pathway class: Triterpenoid Biosynthesis; Sterol Biosynthesis
Sub-pathways: epoxysqualene biosynthesis
Linked pathways: (2E,6E)-farnesyl diphosphate -> trans, trans-farnesyl diphosphate biosynthesis; campesterol -> brassinosteroid biosynthesis II -> brassinosteroid biosynthesis I
Evidence in the reference record: experimental
References: PMID 15377227, 9927639, 15078327, 10356290, 12215500, 11319028, 12100483

Summary (from the reference record of this pathway):
General Background Sterols are isoprenoid-derived molecules that have essential functions in eukaryotes in general, and in higher plants in particular. In vertebrates cholesterol is by far the major sterol, whereas a mixture of various sterols is present in higher plants: sitosterol (usually predominant), stigmasterol, campesterol, isofucosterol, brassicasterol and cholesterol. Sterols are present in three forms: free sterols (the major form with a free 3β-hydroxyl), steryl esters and steryl glucosides. Free sterols are integral components of the membrane lipid bilayer and thus interact with some molecular species of phosphoglycero(sphingo) lipids. The extent of this interaction plays a functional role in the regulation of membrane fluidity and permeability. Sterols have also been shown to play important roles in embryonic development of vertebrates and the formation of membrane microdomains (rafts), which may constitute signaling centers for multiple pathways [PMID 11278759]. Finally, sterols are precursors of compounds with a high physiological activity such as brassinosteroids, an important class of plant hormones involved in growth and development [PMID 8602526], ecdysteroids in invertebrates [PMID 7791536] and plants, and antheridiol and oogoniols, sexual pheromones of aquatic fungi belonging to the saprolegniale class [PMID 1913877]. In plants: The sterol biosynthesis pathway is essentially linear until reaching 24-methylene lophenol, with a bifurcation downstream of this compound that results in two main pathways leading to 24-methyl- and 24-ethyl-sterols. The simplicity of this pathway is essentially due to i) the relatively high substrate specificity of most enzymes from the postsqualene segment of the biosynthetic chain and ii) to the channeling of substrates/products through microdomains of the endoplasmic reticulum [PMID 15377227]. A number of minor sterols have been detected suggesting that in addition to the main sterol biosynthesis pathway depicted here a number of side pathways exist. Those compounds remain largely undetected until sterol biosynthesis inhibitors are used or genes encoding various enzymes of the biosynthesis pathways are mutated. Our knowledge of the sterol biosynthesis pathway in plants results largely from the study of Arabidopsis thaliana mutants and through detecting the accumulated intermediates and/or functional complementation of the mutant phenotypes with wild type genes. Key Notes on the Enzymes: i) Of the many enzymes involved in the sterol biosynthesis pathway, very few have been purified to homogeneity. Nonetheless many genes encoding those proteins have been cloned in Arabidopsis and have been expressed in heterologous systems where the substrate specificity of the corresponding enzymes has been assessed (see individual comments on particular enzymes). ii) One of the major rate-limiting steps of this pathway is the C-24 methylation of cycloartenol catalyzed by sterol methyltransferases 1 (SMT1). iii) The obtusifoliol 14α-demethylase OBT14DM (CYP51) from Zea mays (corn) has been described as a major potential herbicide target.
